# KEGG_NUCLEAR_CAP-BINDING_PROTEIN_SUBUNIT_1

Organism: Populus trichocarpa
Source: PlantGSEA

nuclear cap-binding protein subunit 1

Genes (1):
- Potri.009G049200
